# Amino sugar and nucleotide sugar metabolism - Methylomonas methanica
KEGG pathway mmt00520
Organism: Methylomonas methanica (Prokaryotes > Bacteria > other Gammaproteobacteria > Methylomonas)
The steps and any description are KEGG's general ones. This genome's genes are matched to them by orthology.
Class: Metabolism > Glycan biosynthesis and metabolism

[UDP-MurNAc biosynthesis, Fru-6P => UDP-MurNAc (module M00995, complete in this genome)]
1. D-Fructose 6-phosphate => D-Glucosamine 6-phosphate. L-Glutamine + D-Fructose 6-phosphate <=> L-Glutamate + D-Glucosamine 6-phosphate (R00768, EC 2.6.1.16). Catalysed by glutamine---fructose-6-phosphate transaminase (isomerizing): Metme_4502.
2. D-Glucosamine 6-phosphate <=> alpha-D-Glucosamine 1-phosphate. alpha-D-Glucosamine 1-phosphate <=> D-Glucosamine 6-phosphate (R02060, EC 5.4.2.10). Catalysed by phosphoglucosamine mutase: Metme_3291.
3. alpha-D-Glucosamine 1-phosphate => N-Acetyl-alpha-D-glucosamine 1-phosphate. Acetyl-CoA + alpha-D-Glucosamine 1-phosphate <=> CoA + N-Acetyl-alpha-D-glucosamine 1-phosphate (R05332, EC 2.3.1.157). Catalysed by bifunctional UDP-N-acetylglucosamine pyrophosphorylase / glucosamine-1-phosphate N-acetyltransferase: Metme_4503.
4. N-Acetyl-alpha-D-glucosamine 1-phosphate => UDP-N-acetyl-alpha-D-glucosamine. UTP + N-Acetyl-alpha-D-glucosamine 1-phosphate <=> Diphosphate + UDP-N-acetyl-alpha-D-glucosamine (R00416, EC 2.7.7.23). Catalysed by bifunctional UDP-N-acetylglucosamine pyrophosphorylase / glucosamine-1-phosphate N-acetyltransferase: Metme_4503.
5. UDP-N-acetyl-alpha-D-glucosamine => UDP-N-acetyl-3-(1-carboxyvinyl)-D-glucosamine. Phosphoenolpyruvate + UDP-N-acetyl-alpha-D-glucosamine <=> UDP-N-acetyl-3-(1-carboxyvinyl)-D-glucosamine + Orthophosphate (R00660, EC 2.5.1.7). Catalysed by UDP-N-acetylglucosamine 1-carboxyvinyltransferase: Metme_0697.
6. UDP-N-acetyl-3-(1-carboxyvinyl)-D-glucosamine => UDP-N-acetylmuramate. UDP-N-acetylmuramate + NAD+ <=> UDP-N-acetyl-3-(1-carboxyvinyl)-D-glucosamine + NADH + H+ (R03191, EC 1.3.1.98). Catalysed by UDP-N-acetylmuramate dehydrogenase: Metme_0257. Alternatively: UDP-N-acetylmuramate + NADP+ <=> UDP-N-acetyl-3-(1-carboxyvinyl)-D-glucosamine + NADPH + H+ (R03192, EC 1.3.1.98). Catalysed by UDP-N-acetylmuramate dehydrogenase: Metme_0257.

[UDP-Glc biosynthesis, Glc => UDP-Glc (module M00549, complete in this genome)]
1. alpha-D-Glucose => alpha-D-Glucose 6-phosphate. ATP + alpha-D-Glucose <=> ADP + alpha-D-Glucose 6-phosphate (R01786, EC 2.7.1.2). Catalysed by glucokinase: Metme_4375. Alternatively: Polyphosphate + alpha-D-Glucose <=> Polyphosphate + alpha-D-Glucose 6-phosphate (R02189, EC 2.7.1.63). Catalysed by polyphosphate glucokinase: Metme_3726.
2. alpha-D-Glucose 6-phosphate <=> D-Glucose 1-phosphate. D-Glucose 1-phosphate <=> alpha-D-Glucose 6-phosphate (R00959, EC 5.4.2.2). Catalysed by phosphoglucomutase: Metme_0377; phosphomannomutase / phosphoglucomutase: Metme_3325.
3. D-Glucose 1-phosphate <=> UDP-glucose. UTP + D-Glucose 1-phosphate <=> Diphosphate + UDP-glucose (R00289, EC 2.7.7.9). Catalysed by UTP--glucose-1-phosphate uridylyltransferase: Metme_0633.

[UDP-MurNAc biosynthesis, anhMurNAc => UDP-MurNAc (module M00996, complete in this genome)]
1. 1,6-Anhydro-N-acetyl-beta-muramate => N-Acetylmuramic acid 6-phosphate. ATP + 1,6-Anhydro-N-acetyl-beta-muramate + H2O <=> ADP + N-Acetylmuramic acid 6-phosphate (R12755, EC 2.7.1.170). Catalysed by anhydro-N-acetylmuramic acid kinase: Metme_0792.
2. N-Acetylmuramic acid 6-phosphate => N-Acetylmuramate. N-Acetylmuramic acid 6-phosphate + H2O <=> N-Acetylmuramate + Orthophosphate (R11785, EC 3.1.3.105). Catalysed by N-acetyl-D-muramate 6-phosphate phosphatase: Metme_2963.
3. N-Acetylmuramate => N-Acetylmuramic acid alpha-1-phosphate. N-Acetylmuramate + ATP <=> N-Acetylmuramic acid alpha-1-phosphate + ADP (R11024, EC 2.7.1.221). Catalysed by N-acetylmuramate 1-kinase: Metme_0930.
4. N-Acetylmuramic acid alpha-1-phosphate => UDP-N-acetylmuramate. N-Acetylmuramic acid alpha-1-phosphate + UTP <=> UDP-N-acetylmuramate + Diphosphate (R11025, EC 2.7.7.99). Catalysed by N-acetyl-alpha-D-muramate 1-phosphate uridylyltransferase: Metme_0931.

[GDP-D-Rha4N biosynthesis, Fru-6P => GDP-D-Rha4N (module M01006, complete in this genome)]
1. D-Fructose 6-phosphate <=> D-Mannose 6-phosphate. D-Mannose 6-phosphate <=> D-Fructose 6-phosphate (R00772, EC 5.3.1.8). Catalysed by mannose-1-phosphate guanylyltransferase / mannose-6-phosphate isomerase: Metme_1222.
2. D-Mannose 6-phosphate <=> D-Mannose 1-phosphate (R01818, EC 5.4.2.8). Catalysed by phosphomannomutase: Metme_3866; phosphomannomutase / phosphoglucomutase: Metme_3325.
3. D-Mannose 1-phosphate <=> GDP-mannose. GTP + D-Mannose 1-phosphate <=> Diphosphate + GDP-mannose (R00885, EC 2.7.7.13). Catalysed by mannose-1-phosphate guanylyltransferase / mannose-6-phosphate isomerase: Metme_1222.
4. GDP-mannose => GDP-4-dehydro-6-deoxy-D-mannose. GDP-mannose <=> GDP-4-dehydro-6-deoxy-D-mannose + H2O (R00888, EC 4.2.1.47). Catalysed by GDPmannose 4,6-dehydratase: Metme_4270.
5. GDP-4-dehydro-6-deoxy-D-mannose => GDP-4-amino-4,6-dideoxy-alpha-D-mannose. GDP-4-amino-4,6-dideoxy-alpha-D-mannose + 2-Oxoglutarate <=> GDP-4-dehydro-6-deoxy-D-mannose + L-Glutamate (R10460, EC 2.6.1.102). Catalysed by perosamine synthetase: Metme_1187.

[UDP-GlcA/GalA biosynthesis, UDP-Glc => UDP-GlcA => UDP-GalA (module M00999, complete in this genome)]
1. UDP-glucose => UDP-glucuronate. UDP-glucose + H2O + 2 NAD+ <=> UDP-glucuronate + 2 NADH + 2 H+ (R00286, EC 1.1.1.22). Catalysed by UDPglucose 6-dehydrogenase: Metme_0200.
2. UDP-glucuronate <=> UDP-D-galacturonate (R01385, EC 5.1.3.6). Catalysed by UDP-glucuronate 4-epimerase: Metme_1267.

[Further reactions]
  UDP-glucose <=> UDP-alpha-D-galactose (R00291, EC 5.1.3.2). Catalysed by UDP-glucose 4-epimerase: Metme_2452.
  UDP-N-acetyl-alpha-D-glucosamine <=> UDP-N-acetyl-D-mannosamine (R00420, EC 5.1.3.14). Catalysed by UDP-N-acetylglucosamine 2-epimerase (non-hydrolysing): Metme_1331, Metme_3647.
  N-Acetyl-D-glucosamine => N-Acetyl-alpha-D-glucosamine 1-phosphate. N-Acetyl-D-glucosamine + ATP <=> N-Acetyl-alpha-D-glucosamine 1-phosphate + ADP (R08968, EC 2.7.1.162, 2.7.1.-). Catalysed by N-acetylmuramate 1-kinase: Metme_0930.
  Chitobiose => N-Acetyl-D-glucosamine. Chitobiose + H2O <=> 2 N-Acetyl-D-glucosamine (R00022, EC 3.2.1.52). Catalysed by beta-N-acetylhexosaminidase: Metme_2295.
  alpha-D-Glucose 6-phosphate <=> beta-D-Fructose 6-phosphate (R02740, EC 5.3.1.9). Catalysed by glucose-6-phosphate isomerase: Metme_0451, Metme_0650.
  alpha-D-Glucose 6-phosphate <=> D-Fructose 6-phosphate (R13199, EC 5.3.1.9). Catalysed by glucose-6-phosphate isomerase: Metme_0451, Metme_0650.
  D-Glucose 1-phosphate <=> ADP-glucose. ATP + D-Glucose 1-phosphate <=> Diphosphate + ADP-glucose (R00948, EC 2.7.7.27). Catalysed by glucose-1-phosphate adenylyltransferase: Metme_1514.
  D-Glucose 1-phosphate => dTDP-glucose. dTTP + D-Glucose 1-phosphate <=> Diphosphate + dTDP-glucose (R02328, EC 2.7.7.24). Catalysed by glucose-1-phosphate thymidylyltransferase: Metme_2657.
  D-Fructose => D-Fructose 6-phosphate. ATP + D-Fructose <=> ADP + D-Fructose 6-phosphate (R00760, EC 2.7.1.4). Catalysed by fructokinase: Metme_0593.

[Modules complete in this genome]
  UDP-Glc biosynthesis, Glc => UDP-Glc (M00549)
  UDP-GlcNAc biosynthesis, prokaryotes, Fru-6P => UDP-GlcNAc (M00909)
  UDP-MurNAc biosynthesis, Fru-6P => UDP-MurNAc (M00995)
  UDP-GlcA/GalA biosynthesis, UDP-Glc => UDP-GlcA => UDP-GalA (M00999)
  GDP-D-Rha4N biosynthesis, Fru-6P => GDP-D-Rha4N (M01006)
  UDP-MurNAc biosynthesis, anhMurNAc => UDP-MurNAc (M00996)
  GDP-Man biosynthesis, Fru-6P => GDP-Man (M01000)
